A KEGG organism pathway
Organism: Bos javanicus (banteng) (Eukaryotes > Animals > Mammals > Artiodactyla)
Genes are placed on KEGG's reference pathway by orthology. The organism may not use every step.
Only part of this genome's gene assignments is listed here.

## Interactions and regulation (reference wiring, genes placed by orthology)
- Key: -> activation, -| inhibition, => induced expression, =| repressed expression, --- binding, -+- dissociation, ..> indirect effect, -/- lost interaction, ... state change.
- GSTP1/133241545 [GSTP] -/- 2-Amino-1-methyl-6-phenylimidazo[4,5-b]pyridine
- CDKN1B -/- the complex of CDK2 + CCNE1/CCNE2
- the complex of CDK2 + CCNE1/CCNE2 phosphorylates RB1
- PTEN -/- Phosphatidylinositol-3,4,5-trisphosphate
- NKX3-1 -/- AKT3/AKT2/AKT1
- AKT3/AKT2/AKT1 -> MDM2; CHUK/IKBKB/IKBKG; MTOR (phosphorylation)
- AKT3/AKT2/AKT1 -| CASP9; BAD; FOXO1; CDKN1B; GSK3B (phosphorylation)
- CHUK/IKBKB/IKBKG phosphorylates NFKBIA
- MDM2 -| TP53
- GSK3B -| ATF4 group (ATF4, CREB1, CREB5, CREB3L1, CREB3L4, CREB3L2, CREB3L3, CREB3); CTNNB1 (phosphorylation)
- ATF4 group -| CREBBP/EP300
- CREBBP/EP300 -/- TP53
- CTNNB1 -| CREBBP/EP300
- CTNNB1 -> TCF7
- TCF7 => CCND1
- E2F1/E2F2 -+- RB1
- EGF group (EGF, PDGFA, INS, PDGFC, PDGFD, IGF1) -> EGFR group (EGFR, FGFR1, PDGFRA, ERBB2, INSRR, IGF1R, PDGFRB, FGFR2)
- EGFR group -> PIK3CD group (PIK3CD, PIK3CA, PIK3CB, PIK3R1, PIK3R3, PIK3R2); GRB2
- PIK3CD group -> PDPK1; AKT3/AKT2/AKT1 via Phosphatidylinositol-3,4,5-trisphosphate
- PDPK1 -> AKT3/AKT2/AKT1 (phosphorylation)
- GRB2 -> SOS2/SOS1
- SOS2/SOS1 -> KRAS/NRAS
- KRAS/NRAS -> BRAF/RAF1/ARAF
- BRAF/RAF1/ARAF -> MAP2K1/MAP2K2 (phosphorylation)
- MAP2K1/MAP2K2 -> MAPK1/MAPK3 (phosphorylation)
- MAPK1/MAPK3 ..> AR
- NFKB1/RELA -+- NFKBIA
- NFKB1/RELA => BCL2
- Dihydrotestosterone -> the complex of AR + HSP90B1
- the complex of AR + HSP90B1 -> AR
- Testosterone -> the complex of AR + HSP90B1
- Progesterone/Flutamide/Estradiol-17beta -> the complex of AR + HSP90B1

## Genes
- PIK3CD (133227815): phosphatidylinositol-4,5-bisphosphate 3-kinase catalytic subunit alpha/beta/delta [K00922; EC 2.7.1.153]
- PIK3CA (133246704): phosphatidylinositol-4,5-bisphosphate 3-kinase catalytic subunit alpha/beta/delta [K00922; EC 2.7.1.153]
- PIK3CB (133249688): phosphatidylinositol-4,5-bisphosphate 3-kinase catalytic subunit alpha/beta/delta [K00922; EC 2.7.1.153]
- PTEN (133239127): phosphatidylinositol-3,4,5-trisphosphate 3-phosphatase and dual-specificity protein phosphatase PTEN [K01110; EC 3.1.3.16, 3.1.3.48, 3.1.3.67]
- PLAT (133240045): tissue plasminogen activator [K01343; EC 3.4.21.68]
- PLAU (133240490): urokinase plasminogen activator [K01348; EC 3.4.21.73]
- 133261630: matrix metalloproteinase-3 (stromelysin 1, progelatinase) [K01394; EC 3.4.24.17]
- CTNNB1 (133235098): catenin beta 1 [K02105]
- BAD (133241390): Bcl-2-antagonist of cell death [K02158]
- BCL2 (133237830): apoptosis regulator Bcl-2 [K02161]
- CDK2 (133247727): cyclin-dependent kinase 2 [K02206; EC 2.7.11.22]
- NFKB1 (133249306): nuclear factor NF-kappa-B p105 subunit [K02580]
- TCF7 (133251270): transcription factor 7 [K02620]
- PIK3R1 (133233505): phosphoinositide-3-kinase regulatory subunit alpha/beta/delta [K02649]
- PIK3R3 (133244661): phosphoinositide-3-kinase regulatory subunit alpha/beta/delta [K02649]
- PIK3R2 (133250392): phosphoinositide-3-kinase regulatory subunit alpha/beta/delta [K02649]
- GSK3B (133237455): glycogen synthase kinase 3 beta [K03083; EC 2.7.11.26]
- SOS2 (133255258): son of sevenless [K03099]
- SOS1 (133256909): son of sevenless [K03099]
- EGF (133249260): epidermal growth factor [K04357]
- PDGFA (133238844): platelet-derived growth factor subunit A [K04359]
- EGFR (133234980): epidermal growth factor receptor [K04361; EC 2.7.10.1]
- FGFR1 (133240011): fibroblast growth factor receptor 1 [K04362; EC 2.7.10.1]
- PDGFRA (133249547): platelet-derived growth factor receptor alpha [K04363; EC 2.7.10.1]
- GRB2 (133232885): growth factor receptor-bound protein 2 [K04364]
- BRAF (133246503): B-Raf proto-oncogene serine/threonine-protein kinase [K04365; EC 2.7.11.1]
- RAF1 (133235543): RAF proto-oncogene serine/threonine-protein kinase [K04366; EC 2.7.11.1]
- MAP2K1 (133255661): mitogen-activated protein kinase kinase 1 [K04368; EC 2.7.12.2]
- MAP2K2 (133250870): mitogen-activated protein kinase kinase 2 [K04369; EC 2.7.12.2]
- MAPK1 (133229177): mitogen-activated protein kinase 1/3 [K04371; EC 2.7.11.24]
- MAPK3 (133238450): mitogen-activated protein kinase 1/3 [K04371; EC 2.7.11.24]
- ATF4 (133248413): cyclic AMP-dependent transcription factor ATF-4 [K04374]
- IL1R2 (133256747): interleukin 1 receptor type II [K04387]
- CASP9 (133227983): caspase 9 [K04399; EC 3.4.22.62]
- TP53 (133231389): tumor protein p53 [K04451]
- AKT3 (133227689): RAC serine/threonine-protein kinase [K04456; EC 2.7.11.1]
- AKT2 (133230605): RAC serine/threonine-protein kinase [K04456; EC 2.7.11.1]
- AKT1 (133234666): RAC serine/threonine-protein kinase [K04456; EC 2.7.11.1]
- CHUK (133239280): inhibitor of nuclear factor kappa-B kinase subunit alpha [K04467; EC 2.7.11.10]
- CREBBP (133238183): E1A/CREB-binding protein [K04498; EC 2.3.1.48]
- EP300 (133248436): E1A/CREB-binding protein [K04498; EC 2.3.1.48]
- CCND1 (133241580): G1/S-specific cyclin-D1 [K04503]
- INS (133241617): insulin [K04526]
- GRM5 (133241022): metabotropic glutamate receptor 5 [K04604]
- NFKBIA (133233948): NF-kappa-B inhibitor alpha [K04734]
- RELA (133241457): transcription factor p65 [K04735]
- ERBB2 (133232347): receptor tyrosine-protein kinase erbB-2 [K05083; EC 2.7.10.1]
- INSRR (133239246): insulin receptor-related receptor [K05086; EC 2.7.10.1]
- IGF1R (133234099): insulin-like growth factor 1 receptor [K05087; EC 2.7.10.1]
- PDGFRB (133251480): platelet-derived growth factor receptor beta [K05089; EC 2.7.10.1]
- FGFR2 (133239485): fibroblast growth factor receptor 2 [K05093; EC 2.7.10.1]
- PDGFC (133228679): platelet derived growth factor C/D [K05450]
- PDGFD (133261625): platelet derived growth factor C/D [K05450]
- IGF1 (133247811): insulin-like growth factor 1 [K05459]
- CREB1 (133227791): cyclic AMP-responsive element-binding protein 1 [K05870]
- PDPK1 (133238131): 3-phosphoinositide dependent protein kinase-1 [K06276; EC 2.7.11.1]
- RB1 (133258224): retinoblastoma-associated protein [K06618]
- CDKN1B (133248083): cyclin-dependent kinase inhibitor 1B [K06624]
- CCNE1 (133230410): G1/S-specific cyclin-E1 [K06626]
- CCNE2 (133260706): G1/S-specific cyclin-E1 [K06626]
- MDM2 (133247565): E3 ubiquitin-protein ligase Mdm2 [K06643; EC 2.3.2.27]
- FOXO1 (133258283): forkhead box protein O1 [K07201]
- MTOR (133227796): serine/threonine-protein kinase mTOR [K07203; EC 2.7.11.1]
- IKBKB (133240049): inhibitor of nuclear factor kappa-B kinase subunit beta [K07209; EC 2.7.11.10]
- IKBKG (133242832): inhibitor of nuclear factor kappa-B kinase subunit gamma [K07210]
- KRAS (133248006): GTPase KRas [K07827]
- NRAS (133243503): GTPase NRas [K07828]
- AR (133243232): androgen receptor [K08557]
- ARAF (133243257): A-Raf proto-oncogene serine/threonine-protein kinase [K08845; EC 2.7.11.1]
- CREB5 (133246201): cyclic AMP-responsive element-binding protein 5 [K09047]
- CREB3L1 (133227026): cyclic AMP-responsive element-binding protein 3 [K09048]
- CREB3L4 (133240447): cyclic AMP-responsive element-binding protein 3 [K09048]
- CREB3L2 (133246471): cyclic AMP-responsive element-binding protein 3 [K09048]
- CREB3L3 (133250867): cyclic AMP-responsive element-binding protein 3 [K09048]
- CREB3 (133253303): cyclic AMP-responsive element-binding protein 3 [K09048]
- NKX3-1 (133252876): homeobox protein Nkx-3.1 [K09348]
- E2F2 (133233586): transcription factor E2F2 [K09389]
- HSP90B1 (133247820): heat shock protein 90kDa beta [K09487]
- TMPRSS2 (133250652): transmembrane protease serine 2 [K09633; EC 3.4.21.122]
- SRD5A2 (133256857): 3-oxo-5-alpha-steroid 4-dehydrogenase 2 [K12344; EC 1.3.1.22]
- 133226807: folate receptor [K13649]
- FOLH1 (133241018): glutamate carboxypeptidase II (folate hydrolase 1) [K14592; EC 3.4.17.21]
- SLC46A1 (133231858): MFS transporter, PCFT/HCP family, solute carrier family 46 (folate transporter), member 1 [K14613]
- ETV5 (133245857): ets translocation variant 5 [K15593]
- E2F1 (133259620): transcription factor E2F1 [K17454]
- GSTP1 (133241544): glutathione S-transferase P [K23790; EC 2.5.1.18]
- 133241545: glutathione S-transferase P [K23790; EC 2.5.1.18]

Name of this pathway: Prostate cancer - Bos javanicus (banteng)
KEGG pathway bjv05215
Class: Human Diseases > Cancer: specific types
